Organism: Evansella cellulosilytica DSM 2522, genome GCF_000177235.2 (Bacilli); 40 of 67 orthologous groups of one pathway present.

- DusA, tRNA-dihydrouridine synthase (COG0042; EC 1.3.1.91): BCELL_RS00435 (WP_013486715.1, 331 aa), BCELL_RS02485 (WP_013487089.1, 323 aa)
  (1) 5,6-dihydrouridine(20) in tRNA + NADP(+) = uridine(20) in tRNA + NADPH + H(+). (2) 5,6-dihydrouridine(20) in tRNA + NAD(+) = uridine(20) in tRNA + NADH + H(+)
- MiaA, tRNA A37 N6-isopentenylltransferase MiaA (COG0324; EC 2.5.1.75): BCELL_RS11935 (WP_013489004.1, 306 aa)
  adenosine(37) in tRNA + dimethylallyl diphosphate = N(6)-dimethylallyladenosine(37) in tRNA + diphosphate
- MiaB, tRNA A37 methylthiotransferase MiaB (COG0621; EC 2.8.4.3): BCELL_RS08025 (WP_041808175.1, 446 aa), BCELL_RS11970 (WP_013489011.1, 516 aa)
  N(6)-dimethylallyladenosine(37) in tRNA + (sulfur carrier)-SH + AH2 + 2 S-adenosyl-L-methionine = 2-methylsulfanyl-N(6)-dimethylallyladenosine(37) in tRNA + (sulfur carrier)-H + 5'-deoxyadenosine + L-methionine + A + S-adenosyl-L-homocysteine + 2 H(+)
- TsaB, tRNA A37 threonylcarbamoyladenosine modification protein TsaB (COG1214): BCELL_RS01950 (WP_013486985.1, 234 aa)
- TsaC, tRNA A37 threonylcarbamoyladenosine synthetase subunit TsaC/SUA5/YrdC (COG0009; EC 2.7.7.87): BCELL_RS20165 (WP_013490644.1, 350 aa)
  L-threonine + hydrogencarbonate + ATP = L-threonylcarbamoyladenylate + diphosphate + H2O
- TsaD, tRNA A37 threonylcarbamoyltransferase TsaD (COG0533; EC 2.3.1.234): BCELL_RS01960 (WP_041808100.1, 335 aa)
  L-threonylcarbamoyladenylate + adenosine(37) in tRNA = N(6)-L-threonylcarbamoyladenosine(37) in tRNA + AMP + H(+)
- TsaE, tRNA A37 threonylcarbamoyladenosine biosynthesis protein TsaE (COG0802): BCELL_RS01945 (WP_013486984.1, 154 aa)
- Trm11, tRNA G10 N-methylase Trm11 (COG1041; EC 2.1.1.214): BCELL_RS11400 (WP_013488894.1, 316 aa)
  guanosine(10) in tRNA + S-adenosyl-L-methionine = N(2)-methylguanosine(10) in tRNA + S-adenosyl-L-homocysteine + H(+)
- TrmB, tRNA G46 N7-methylase TrmB (COG0220; EC 2.1.1.33): BCELL_RS16260 (WP_013489867.1, 211 aa)
  guanosine(46) in tRNA + S-adenosyl-L-methionine = N(7)-methylguanosine(46) in tRNA + S-adenosyl-L-homocysteine
- TrmD, tRNA G37 N-methylase TrmD (COG0336; EC 2.1.1.228): BCELL_RS12485 (WP_013489114.1, 247 aa)
  guanosine(37) in tRNA + S-adenosyl-L-methionine = N(1)-methylguanosine(37) in tRNA + S-adenosyl-L-homocysteine + H(+)
- MnmA, tRNA U34 2-thiouridine synthase MnmA/TrmU, contains the PP-loop ATPase domain (COG0482; EC 2.8.1.13): BCELL_RS07665 (WP_041808733.1, 366 aa)
  S-sulfanyl-L-cysteinyl-[protein] + uridine(34) in tRNA + AH2 + ATP = 2-thiouridine(34) in tRNA + L-cysteinyl-[protein] + A + AMP + diphosphate + H(+)
- MnmE, tRNA U34 5-carboxymethylaminomethyl modifying GTPase MnmE/TrmE (COG0486): BCELL_RS21355 (WP_013490879.1, 458 aa)
- MnmG, tRNA U34 5-carboxymethylaminomethyl modifying enzyme MnmG/GidA (COG0445): BCELL_RS21350 (WP_013490878.1, 628 aa)
- PcnB, tRNA nucleotidyltransferase/poly(A) polymerase (COG0617; EC 2.7.7.72): BCELL_RS07840 (WP_013488155.1, 864 aa), BCELL_RS09530 (WP_013488499.1, 385 aa)
  a tRNA precursor + 2 CTP + ATP = a tRNA with a 3' CCA end + 3 diphosphate
- QueA, S-adenosylmethionine:tRNA-ribosyltransferase-isomerase (queuine synthetase) (COG0809; EC 2.4.99.17): BCELL_RS07540 (WP_013488093.1, 342 aa)
  7-aminomethyl-7-carbaguanosine(34) in tRNA + S-adenosyl-L-methionine = epoxyqueuosine(34) in tRNA + adenine + L-methionine + 2 H(+)
- QueC, 7-cyano-7-deazaguanine synthase (queuosine biosynthesis) (COG0603; EC 6.3.4.20): BCELL_RS11750 (WP_013488965.1, 218 aa)
  7-carboxy-7-carbaguanine + NH4(+) + 2 ATP = 7-cyano-7-carbaguanine + 2 AMP + 2 diphosphate + 2 H(+)
- QueD, 6-pyruvoyl-tetrahydropterin synthase (COG0720; EC 4.1.2.50): BCELL_RS11755 (WP_013488966.1, 155 aa)
  7,8-dihydroneopterin 3'-triphosphate + H2O = 6-carboxy-5,6,7,8-tetrahydropterin + triphosphate + acetaldehyde + 2 H(+)
- QueE, 7-carboxy-7-deazaguanine synthase NrdG/QueE (COG0602; EC:4.3.99.3): BCELL_RS11760 (WP_013488967.1, 242 aa), BCELL_RS20665 (WP_049786722.1, 165 aa)
  6-carboxy-5,6,7,8-tetrahydropterin + H(+) = 7-carboxy-7-carbaguanine + NH4(+)
- QueFC, NADPH-dependent 7-cyano-7-deazaguanine reductase QueF, C-terminal domain (COG0780; EC 1.7.1.13): BCELL_RS20620 (WP_013490732.1, 164 aa)
  7-aminomethyl-7-carbaguanine + 2 NADP(+) = 7-cyano-7-carbaguanine + 2 NADPH + 3 H(+)
- QueG, Epoxyqueuosine reductase QueG (queuosine biosynthesis) (COG1600; EC 1.17.99.6): BCELL_RS06860 (WP_013487957.1, 379 aa)
  epoxyqueuosine(34) in tRNA + AH2 = queuosine(34) in tRNA + A + H2O
- SpoU, tRNA G18 (ribose-2'-O)-methylase SpoU (COG0566; EC 2.1.1.34): BCELL_RS00600 (WP_013486731.1, 252 aa), BCELL_RS15730 (WP_013489759.1, 250 aa)
  guanosine(18) in tRNA + S-adenosyl-L-methionine = 2'-O-methylguanosine(18) in tRNA + S-adenosyl-L-homocysteine + H(+)
- TadA, tRNA(Arg) A34 adenosine deaminase TadA (COG0590; EC 3.5.4.33): BCELL_RS00125 (WP_013486656.1, 161 aa)
  adenosine(34) in tRNA + H2O + H(+) = inosine(34) in tRNA + NH4(+)
- RluF, tRNA(Tyr)-35 pseudouridylate synthase RluF (COG1187): BCELL_RS09145 (WP_041808194.1, 239 aa), BCELL_RS16305 (WP_013489876.1, 237 aa)
- Tgt, Queuine/archaeosine tRNA-ribosyltransferase (COG0343; EC 2.4.2.29): BCELL_RS07545 (WP_013488094.1, 379 aa)
  7-aminomethyl-7-carbaguanine + guanosine(34) in tRNA = 7-aminomethyl-7-carbaguanosine(34) in tRNA + guanine
- TilS, tRNA(Ile)-lysidine synthase TilS/MesJ or tRNA-C32 2-thiocytidine synthase TtcA (COG0037; EC 6.3.4.19;EC 2.8.1.-): BCELL_RS00370 (WP_013486703.1, 471 aa)
  cytidine(34) in tRNA(Ile2) + L-lysine + ATP = lysidine(34) in tRNA(Ile2) + AMP + diphosphate + H(+)
- TmcAL, tRNA(Met) C34-N4-acetylcytidine synthase TmcAL (COG1323; EC 6.3.4.-): BCELL_RS12940 (WP_013489200.1, 405 aa)
- Trm4, tRNA-C34 or C48 C5-methylase Trm4/Trm9 (COG0144; EC:2.1.1.229;EC 2.1.1.-): BCELL_RS12645 (WP_013489143.1, 449 aa)
  5-(carboxymethyl)uridine(34) in tRNA + S-adenosyl-L-methionine = 5-(2-methoxy-2-oxoethyl)uridine(34) in tRNA + S-adenosyl-L-homocysteine
- TrmA, tRNA/tmRNA/rRNA uracil-C5-methylase, TrmA/RlmC/RlmD family (COG2265; EC 2.1.1.35;EC 2.1.1.189;EC 2.1.1.190): BCELL_RS02465 (WP_013487085.1, 457 aa), BCELL_RS04180 (WP_013487435.1, 469 aa)
  uridine(54) in tRNA + S-adenosyl-L-methionine = 5-methyluridine(54) in tRNA + S-adenosyl-L-homocysteine + H(+); uridine(747) in 23S rRNA + S-adenosyl-L-methionine = 5-methyluridine(747) in 23S rRNA + S-adenosyl-L-homocysteine + H(+); uridine(1939) in 23S rRNA + S-adenosyl-L-methionine = 5-methyluridine(1939) in 23S rRNA + S-adenosyl-L-homocysteine + H(+)
- TrmFO, Folate-dependent tRNA-U54 methylase TrmFO/GidA (COG1206; EC 2.1.1.74): BCELL_RS12425 (WP_041808962.1, 435 aa)
  (1) uridine(54) in tRNA + (6R)-5,10-methylene-5,6,7,8-tetrahydrofolate + NADH + H(+) = 5-methyluridine(54) in tRNA + (6S)-5,6,7,8-tetrahydrofolate + NAD(+). (2) uridine(54) in tRNA + (6R)-5,10-methylene-5,6,7,8-tetrahydrofolate + NADPH + H(+) = 5-methyluridine(54) in tRNA + (6S)-5,6,7,8-tetrahydrofolate + NADP(+)
- Dcm, tRNA-C38 C5-methylase DNMT2/TRDMT1 (COG0270; EC 2.1.1.204): BCELL_RS01140 (WP_013486832.1, 382 aa), BCELL_RS05750 (WP_013487736.1, 360 aa), BCELL_RS05755 (WP_013487737.1, 363 aa), BCELL_RS05760 (WP_013487738.1, 564 aa)
  cytidine(38) in tRNA + S-adenosyl-L-methionine = 5-methylcytidine(38) in tRNA + S-adenosyl-L-homocysteine + H(+)
- CmoM, tRNA-U34 5-carboxymethoxyuridine methylase CmoM (COG2227; EC:2.1.1.-): BCELL_RS06340 (WP_013487854.1, 234 aa), BCELL_RS07810 (WP_245546967.1, 204 aa), BCELL_RS11450 (WP_013488904.1, 242 aa), BCELL_RS19890 (WP_013490587.1, 262 aa)
- TapT, tRNA-U47 aminocarboxypropyltransferase TapT (COG1187; EC:2.5.1.25): BCELL_RS09145 (WP_041808194.1, 239 aa), BCELL_RS16305 (WP_013489876.1, 237 aa)
  a uridine in tRNA + S-adenosyl-L-methionine = a 3-[(3S)-3-amino-3-carboxypropyl]uridine in tRNA + S-methyl-5'-thioadenosine + H(+)
- TrmK, tRNA-A22 N1-methylase (COG2384; EC 2.1.1.217): BCELL_RS08160 (WP_013488220.1, 237 aa)
  adenosine(22) in tRNA + S-adenosyl-L-methionine = N(1)-methyladenosine(22) in tRNA + S-adenosyl-L-homocysteine + H(+)
- TrmL, tRNA(Leu) C34 or U34 (ribose-2'-O)-methylase TrmL, contains SPOUT domain (COG0219; EC 2.1.1.207): BCELL_RS06875 (WP_013487960.1, 157 aa)
  (1) cytidine(34) in tRNA + S-adenosyl-L-methionine = 2'-O-methylcytidine(34) in tRNA + S-adenosyl-L-homocysteine + H(+). (2) 5-carboxymethylaminomethyluridine(34) in tRNA(Leu) + S-adenosyl-L-methionine = 5-carboxymethylaminomethyl-2'-O-methyluridine(34) in tRNA(Leu) + S-adenosyl-L-homocysteine + H(+)
- TrmN6, tRNA1(Val) A37 N6-methylase TrmN6 (COG4123; EC 2.1.1.223): BCELL_RS00205 (WP_013486670.1, 240 aa)
  adenosine(37) in tRNA1(Val) + S-adenosyl-L-methionine = N(6)-methyladenosine(37) in tRNA1(Val) + S-adenosyl-L-homocysteine + H(+)
- TrmO, tRNA (Thr-GGU) A37 N6-methylase (COG1720; EC 2.1.1.-): BCELL_RS06240 (WP_013487833.1, 154 aa)
- TrmR, tRNA 5-hydroxyU34 O-methylase TrmR/YrrM (COG4122; EC 2.1.1.-): BCELL_RS07725 (WP_013488131.1, 219 aa)
- Trm14, tRNA-G6 N2-methylase Trm14 (COG0116; EC 2.1.1.256): BCELL_RS10960 (WP_013488804.1, 378 aa)
  guanosine(6) in tRNA + S-adenosyl-L-methionine = N(2)-methylguanosine(6) in tRNA + S-adenosyl-L-homocysteine + H(+)
- TruA, tRNA-U38,U39,U40 pseudouridine synthase TruA (COG0101; EC 5.4.99.12): BCELL_RS00880 (WP_013486786.1, 260 aa)
  uridine(38/39/40) in tRNA = pseudouridine(38/39/40) in tRNA
- TruB, tRNA-U55 pseudouridine synthase TruB (COG0130; EC 5.4.99.25): BCELL_RS12135 (WP_280964447.1, 307 aa)
  uridine(55) in tRNA = pseudouridine(55) in tRNA
Not found in this genome: MiaE (COG4445), TcdA (COG1179), Bud32 (COG3642), Pcc1 (COG2892), MnmC (COG4121), CCA1 (COG1746), Cgi121 (COG1617), Gcd14 (COG2519), Pus10 (COG1258), SEN2 (COG1676), SelU (COG2603), Tan1 (COG1818), Thg1 (COG4021), TiaS (COG1571), TmcA (COG1444), Trl1 (COG5324), Trm5 (COG2520), Trm7 (COG0293), TrmJ (COG0565), CmoB (COG0500), TrmY (COG1901), Trm1 (COG1867), Trm10 (COG2419), TruD (COG0585), Tyw1 (COG0731), Tyw3 (COG1590),  (COG2117)

Pathway or system: tRNA modification.
